L-lysine biosynthesis via DAP pathway in Thermostaphylospora chromogena

Class: Amino-acid biosynthesis. Proteins placed by automatic annotation (unreviewed entries).

Sub-pathway: (S)-tetrahydrodipicolinate from L-aspartate
Step 1 of 4: aspartate kinase (EC 2.7.2.4). Genes: SAMN04489764_1429 (A0A1H1CE90)
  L-aspartate + ATP = 4-phospho-L-aspartate + ADP [RHEA:23776]
Step 2 of 4: aspartate-semialdehyde dehydrogenase (EC 1.2.1.11). Genes: asd (SAMN04489764_1428, A0A1H1CDX9)
  L-aspartate 4-semialdehyde + phosphate + NADP(+) = 4-phospho-L-aspartate + NADPH + H(+) [RHEA:24284]
Step 3 of 4: 4-hydroxy-tetrahydrodipicolinate synthase (EC 4.3.3.7). Genes: dapA (SAMN04489764_3000, A0A1H1FIE6)
  L-aspartate 4-semialdehyde + pyruvate = (2S,4S)-4-hydroxy-2,3,4,5-tetrahydrodipicolinate + H2O + H(+) [RHEA:34171]
Step 4 of 4: 4-hydroxy-tetrahydrodipicolinate reductase (EC 1.17.1.8). Genes: dapB (SAMN04489764_2987, A0A1H1FHH0)
  (S)-2,3,4,5-tetrahydrodipicolinate + NADP(+) + H2O = (2S,4S)-4-hydroxy-2,3,4,5-tetrahydrodipicolinate + NADPH + H(+) [RHEA:35331]
  (S)-2,3,4,5-tetrahydrodipicolinate + NAD(+) + H2O = (2S,4S)-4-hydroxy-2,3,4,5-tetrahydrodipicolinate + NADH + H(+) [RHEA:35323]

Sub-pathway: DL-2,6-diaminopimelate from LL-2,6-diaminopimelate
Step 1 of 1: diaminopimelate epimerase (EC 5.1.1.7). Genes: dapF (SAMN04489764_3058, A0A1H1FM40)
  (2S,6S)-2,6-diaminopimelate = meso-2,6-diaminopimelate [RHEA:15393]

Sub-pathway: L-lysine from DL-2,6-diaminopimelate
Step 1 of 1: diaminopimelate decarboxylase (EC 4.1.1.20). Genes: lysA (SAMN04489764_2693, A0A1H1EYK1)
  meso-2,6-diaminopimelate + H(+) = L-lysine + CO2 [RHEA:15101]
